Organism: Mycoplasmopsis mucosicanis. Proteins placed by automatic annotation (unreviewed entries).

Member: UDP-glucose 4-epimerase (EC 5.1.3.2). Genes: galE (E1I18_03470, A0A507SK18)
  UDP-alpha-D-glucose = UDP-alpha-D-galactose [RHEA:22168]

Pathway: galactose metabolism (carbohydrate metabolism) in Mycoplasmopsis mucosicanis.
